# Taste transduction - Tachyglossus aculeatus (Australian echidna)
KEGG pathway tacu04742
Organism: Tachyglossus aculeatus (Australian echidna) (Eukaryotes > Animals > Mammals > Monotremata)
Derived from the reference map by orthology, which does not show that the pathway is active here.
Only part of this genome's gene assignments is listed here.
Class: Organismal Systems > Sensory system

Interactions and regulation (reference wiring, genes placed by orthology)
- Key: -> activation, -| inhibition, => induced expression, =| repressed expression, --- binding, -+- dissociation, ..> indirect effect, -/- lost interaction, ... state change.
- Saccharin sodium anhydrous/Acesulfame potassium (NF)/Cyclamate -> TAS1R2
- TAS1R2 -> GNAT3/GNG13
- GNAT3/GNG13 -> PLCB2 group (PLCB2, PLCB1, PLCB4, PLCB3); PDE1A/PDE1C
- PLCB2 group -> D-myo-Inositol 1,4,5-trisphosphate
- D-myo-Inositol 1,4,5-trisphosphate -> ITPR3
- Sucrose/D-Fructose/D-Glucose -> TAS1R2
- D-Phenylalanine/D-Alanine/D-Serine -> TAS1R2
- ADCY4/ADCY6/ADCY8 -> 3',5'-Cyclic AMP
- 3',5'-Cyclic AMP -> PRKACB/PRKACA
- Calcium cation -> TRPM5
- GMP -> GRM1/GRM4
- IMP -> GRM1/GRM4
- L-Glutamate -> GRM1/GRM4
- Acetylcholine -> CHRM3
- ATP -> P2RX2; P2RX3; P2RY1
- 4-Aminobutanoate -> GABBR1/GABBR2; GABRA1 group (GABRA1, GABRA6, GABRA3, GABRA5, GABRA4, GABRA2)
- Serotonin -> HTR1D group (HTR1D, HTR1B, HTR1E, HTR1A, HTR1F)
- Serotonin -> HTR3B/HTR3A (binding/association)

Genes
- ENTPD2 (119946554): adenosinetriphosphatase [K01509; EC 3.6.1.-]
- CHRM3 (119940944): muscarinic acetylcholine receptor M3 [K04131]
- HTR1D (119938469): 5-hydroxytryptamine receptor 1 [K04153]
- HTR1B (119940812): 5-hydroxytryptamine receptor 1 [K04153]
- HTR1E (119940916): 5-hydroxytryptamine receptor 1 [K04153]
- HTR1A (119944582): 5-hydroxytryptamine receptor 1 [K04153]
- HTR1F (119945231): 5-hydroxytryptamine receptor 1 [K04153]
- P2RY1 (119928729): P2Y purinoceptor 1 [K04270]
- CACNA1A (119949595): voltage-dependent calcium channel P/Q type alpha-1A [K04344]
- PRKACB (119927388): protein kinase A [K04345; EC 2.7.11.11]
- PRKACA (119950232): protein kinase A [K04345; EC 2.7.11.11]
- GNG13 (119942002): guanine nucleotide-binding protein G(I)/G(S)/G(O) subunit gamma-13 [K04547]
- GRM1 (119941817): metabotropic glutamate receptor 1 [K04603]
- GRM4 (119930571): metabotropic glutamate receptor 4 [K04607]
- GABBR1 (119923144): gamma-aminobutyric acid type B receptor [K04615]
- GABBR2 (119948805): gamma-aminobutyric acid type B receptor [K04615]
- TAS1R2 (119928786): taste receptor type 1 member 2 [K04625]
- HTR3B (119934746): 5-hydroxytryptamine receptor 3 [K04819]
- HTR3A (119934808): 5-hydroxytryptamine receptor 3 [K04819]
- SCNN1A (119946495): amiloride-sensitive sodium channel subunit alpha [K04824]
- SCNN1B (119941788): amiloride-sensitive sodium channel subunit beta [K04825]
- 119942603: amiloride-sensitive sodium channel subunit gamma [K04827]
- SCNN1G (119942784): amiloride-sensitive sodium channel subunit gamma [K04827]
- ASIC2 (119934407): acid-sensing ion channel 2 [K04828]
- 119932515: voltage-gated sodium channel type II alpha [K04834]
- SCN3A (119932571): voltage-gated sodium channel type III alpha [K04836]
- 119932140: voltage-gated sodium channel type IX alpha [K04841]
- CACNA1C (119946470): voltage-dependent calcium channel L type alpha-1C [K04850]
- KCNK5 (119940915): potassium channel subfamily K member 5 [K04916]
- HCN4 (119928810): hyperpolarization activated cyclic nucleotide-gated potassium channel 4 [K04957]
- ITPR3 (119930914): inositol 1,4,5-triphosphate receptor type 3 [K04960]
- TRPM5 (119944169): transient receptor potential cation channel subfamily M member 5 [K04980]
- GABRA1 (119919483): gamma-aminobutyric acid receptor subunit alpha [K05175]
- GABRA6 (119919692): gamma-aminobutyric acid receptor subunit alpha [K05175]
- GABRA3 (119929663): gamma-aminobutyric acid receptor subunit alpha [K05175]
- GABRA5 (119940168): gamma-aminobutyric acid receptor subunit alpha [K05175]
- GABRA4 (119947599): gamma-aminobutyric acid receptor subunit alpha [K05175]
- GABRA2 (119947655): gamma-aminobutyric acid receptor subunit alpha [K05175]
- P2RX2 (119942372): P2X purinoceptor 2 [K05216]
- P2RX3 (119943711): P2X purinoceptor 3 [K05217]
- PLCB2 (119920804): phosphatidylinositol phospholipase C, beta [K05858; EC 3.1.4.11]
- PLCB1 (119932112): phosphatidylinositol phospholipase C, beta [K05858; EC 3.1.4.11]
- PLCB4 (119932274): phosphatidylinositol phospholipase C, beta [K05858; EC 3.1.4.11]
- PLCB3 (119943647): phosphatidylinositol phospholipase C, beta [K05858; EC 3.1.4.11]
- ADCY4 (119920895): adenylate cyclase 4 [K08044; EC 4.6.1.1]
- ADCY6 (119933229): adenylate cyclase 6 [K08046; EC 4.6.1.1]
- ADCY8 (119940268): adenylate cyclase 8 [K08048; EC 4.6.1.1]
- PDE1A (119932232): calcium/calmodulin-dependent 3',5'-cyclic nucleotide phosphodiesterase [K13755; EC 3.1.4.17]
- PDE1C (119946616): calcium/calmodulin-dependent 3',5'-cyclic nucleotide phosphodiesterase [K13755; EC 3.1.4.17]
- GNAT3 (119921038): guanine nucleotide-binding protein G(t) subunit alpha 3 [K19729]
